# alpha-Linolenic acid metabolism - Clinocottus analis (woolly sculpin)
KEGG pathway cana00592
Organism: Clinocottus analis (woolly sculpin) (Eukaryotes > Animals > Fishes > other Teleostei)
The steps and any description are KEGG's general ones. This genome's genes are matched to them by orthology.
Class: Metabolism > Lipid metabolism

[Reactions]
  OPC8-CoA => trans-2-Enoyl-OPC8-CoA. OPC8-CoA + FAD <=> trans-2-Enoyl-OPC8-CoA + FADH2 (R07888, EC 1.3.3.6). Catalysed by acyl-CoA oxidase: acox3 (137792149), acox1 (137795058).
  3-Oxo-OPC8-CoA => OPC6-CoA. OPC6-CoA + Acetyl-CoA <=> CoA + 3-Oxo-OPC8-CoA (R07891, EC 2.3.1.16). Catalysed by acetyl-CoA acyltransferase 1: acaa1 (137798740).
  OPC6-CoA => trans-2-Enoyl-OPC6-CoA. OPC6-CoA + FAD <=> trans-2-Enoyl-OPC6-CoA + FADH2 (R07892, EC 1.3.3.6). Catalysed by acyl-CoA oxidase: acox3, acox1.
  3-Oxo-OPC6-CoA => OPC4-CoA. OPC4-CoA + Acetyl-CoA <=> CoA + 3-Oxo-OPC6-CoA (R07895, EC 2.3.1.16). Catalysed by acetyl-CoA acyltransferase 1: acaa1.
  OPC4-CoA => trans-2-Enoyl-OPC4-CoA. OPC4-CoA + FAD <=> trans-2-Enoyl-OPC4-CoA + FADH2 (R07896, EC 1.3.3.6). Catalysed by acyl-CoA oxidase: acox3, acox1.
  3-Oxo-OPC4-CoA => (+)-7-Isojasmonic acid CoA. (+)-7-Isojasmonic acid CoA + Acetyl-CoA <=> CoA + 3-Oxo-OPC4-CoA (R07899, EC 2.3.1.16). Catalysed by acetyl-CoA acyltransferase 1: acaa1.
  (9Z,12Z,15Z)-Octadecatrienoic acid => Stearidonic acid. (9Z,12Z,15Z)-Octadecatrienoic acid + Reduced acceptor + Oxygen <=> Stearidonic acid + Acceptor + 2 H2O (R07861, EC 1.14.19.-). Catalysed by acyl-CoA 6-desaturase (Delta-6 desaturase): fads2 (137804416).
  Phosphatidylcholine => (9Z,12Z,15Z)-Octadecatrienoic acid. Phosphatidylcholine + H2O <=> 1-Acyl-sn-glycero-3-phosphocholine + (9Z,12Z,15Z)-Octadecatrienoic acid (R07859, EC 3.1.1.4). Catalysed by secretory phospholipase A2: pla2g1b (137778963), 137783983, 137784019, pla2g3 (137784074), pla2g10 (137787056), proca1 (137790743), pla2g12a (137793127), 137793166, 137794789, 137794790; phospholipase B1, membrane-associated: 137785672, si:dkey-177p2.18 (137785934), plb1 (137788013), 137802386; cytosolic phospholipase A2: 137779760, 137779762, 137779763, 137799059; calcium-independent phospholipase A2: pla2g6 (137802062); HRAS-like suppressor 3: 137787817, 137790122, plaat1l (137794263).
  Phosphatidylcholine => (9Z,12Z,15Z)-Octadecatrienoic acid. Phosphatidylcholine + H2O <=> 2-Acyl-sn-glycero-3-phosphocholine + (9Z,12Z,15Z)-Octadecatrienoic acid (R07860, EC 3.1.1.32). Catalysed by HRAS-like suppressor 3: 137787817, 137790122, plaat1l.
